One subsystem of EMBL GEMs Pseudoalteromonas phenolica KCTC 12086, a genome-scale metabolic model of Pseudoalteromonas phenolica KCTC 12086: 135 reactions and 132 genes.
The model file names no subsystems; reactions are grouped by the subsystem or pathway that their identifiers have in BiGG, VMH, KEGG or MetaCyc, so a group may be only a fragment of its pathway.

reaction | equation | compartment | EC | gene rule | PMID
4-amino-4-deoxychorismate synthase | Chorismate + L-Glutamine => 4-amino-4-deoxychorismate + L-Glutamate | cytosol | 2.6.1.85 | WP_058029481.1 and WP_058031126.1 | -
4-aminobenzoate synthase | 4-amino-4-deoxychorismate => 4-Aminobenzoate + H+ + Pyruvate | cytosol | 4.1.3.38 | WP_058030127.1 or WP_058030128.1 | -
Dihydropteroate synthase | 4-Aminobenzoate + 6-hydroxymethyl-dihydropterin pyrophosphate => Dihydropteroate + Diphosphate | cytosol | 2.5.1.15 | WP_058029556.1 | -
Dihydrofolate synthase | ATP + Dihydropteroate + L-Glutamate => ADP + 7,8-Dihydrofolate + H+ + Phosphate | cytosol | 6.3.2.17 | WP_058030240.1 | -
Dihydrofolate reductase | 7,8-Dihydrofolate + H+ + Nicotinamide adenine dinucleotide phosphate - reduced <=> Nicotinamide adenine dinucleotide phosphate + 5,6,7,8-Tetrahydrofolate | cytosol | 1.5.1.3 | WP_058028332.1 or WP_058031655.1 or WP_058032298.1 | -
1-deoxy-D-xylulose 5-phosphate synthase | Glyceraldehyde 3-phosphate + H+ + Pyruvate => CO2 + 1-deoxy-D-xylulose 5-phosphate | cytosol | 2.2.1.7 | WP_058030842.1 | -
1-deoxy-D-xylulose reductoisomerase | 1-deoxy-D-xylulose 5-phosphate + H+ + Nicotinamide adenine dinucleotide phosphate - reduced => 2-C-methyl-D-erythritol 4-phosphate + Nicotinamide adenine dinucleotide phosphate | cytosol | 1.1.1.267 | WP_058030516.1 | -
2-C-methyl-D-erythritol 4-phosphate cytidylyltransferase | 2-C-methyl-D-erythritol 4-phosphate + CTP + H+ => 4-(cytidine 5'-diphospho)-2-C-methyl-D-erythritol + Diphosphate | cytosol | 2.7.7.60 | WP_058031030.1 | -
4-(cytidine 5'-diphospho)-2-C-methyl-D-erythritol kinase | 4-(cytidine 5'-diphospho)-2-C-methyl-D-erythritol + ATP => 2-phospho-4-(cytidine 5'-diphospho)-2-C-methyl-D-erythritol + ADP + H+ | cytosol | 2.7.1.148 | WP_058030807.1 | -
2-C-methyl-D-erythritol 2,4-cyclodiphosphate synthase | 2-phospho-4-(cytidine 5'-diphospho)-2-C-methyl-D-erythritol => 2-C-methyl-D-erythritol 2,4-cyclodiphosphate + CMP | cytosol | 4.6.1.12 | WP_058031029.1 | -
2C-methyl-D-erythritol 2,4 cyclodiphosphate dehydratase | 2-C-methyl-D-erythritol 2,4-cyclodiphosphate + Nicotinamide adenine dinucleotide - reduced => 1-hydroxy-2-methyl-2-(E)-butenyl 4-diphosphate + H2O + Nicotinamide adenine dinucleotide | cytosol | - | WP_058028794.1 | -
1-hydroxy-2-methyl-2-(E)-butenyl 4-diphosphate reductase (dmpp) | H+ + 1-hydroxy-2-methyl-2-(E)-butenyl 4-diphosphate + Nicotinamide adenine dinucleotide - reduced => Dimethylallyl diphosphate + H2O + Nicotinamide adenine dinucleotide | cytosol | 1.17.1.2 | WP_058029119.1 or WP_058029725.1 | -
Dimethylallyltranstransferase | Dimethylallyl diphosphate + Isopentenyl diphosphate => Geranyl diphosphate + Diphosphate | cytosol | 2.5.1.1 | WP_058030841.1 | -
Geranyltranstransferase | Geranyl diphosphate + Isopentenyl diphosphate => Farnesyl diphosphate + Diphosphate | cytosol | 2.5.1.10 | WP_058030841.1 | -
Heme O synthase | Farnesyl diphosphate + H2O + Protoheme => Heme O + Diphosphate | cytosol | 2.5.1.- | WP_058031183.1 | -
Octaprenyl pyrophosphate synthase | Farnesyl diphosphate + 5 Isopentenyl diphosphate => All-trans-Octaprenyl diphosphate + 5 Diphosphate | cytosol | 2.5.1.90 | WP_058030936.1 | -
1,4-dihydroxy-2-naphthoate octaprenyltransferase | 1,4-Dihydroxy-2-naphthoate + All-trans-Octaprenyl diphosphate => 2-Demethylmenaquinone 8 + CO2 + H+ + Diphosphate | cytosol | - | - | -
S-adenosylmethione:2-demethylmenaquinone methyltransferase | 2-Demethylmenaquinone 8 + S-Adenosyl-L-methionine => S-Adenosyl-L-homocysteine + H+ + Menaquinone 8 | cytosol | - | WP_058031153.1 or WP_058031330.1 | -
L-aspartate oxidase | L-Aspartate + Menaquinone 8 => H+ + Iminoaspartate + Menaquinol 8 | cytosol | - | WP_058030118.1 | -
Quinolinate synthase | Dihydroxyacetone phosphate + Iminoaspartate => 2 H2O + Phosphate + Quinolinate | cytosol | 2.5.1.72 | WP_058030077.1 | -
Nicotinate-nucleotide diphosphorylase (carboxylating) | 2 H+ + 5-Phospho-alpha-D-ribose 1-diphosphate + Quinolinate => CO2 + Nicotinate D-ribonucleotide + Diphosphate | cytosol | 2.4.2.19 | WP_058028859.1 | -
Hydroxybenzoate octaprenyltransferase | 4-Hydroxybenzoate + All-trans-Octaprenyl diphosphate => 3-Octaprenyl-4-hydroxybenzoate + Diphosphate | cytosol | 2.5.1.39 | WP_058028999.1 | -
Octaprenyl-hydroxybenzoate decarboxylase | 3-Octaprenyl-4-hydroxybenzoate + H+ => 2-Octaprenylphenol + CO2 | cytosol | 4.1.1.98 | WP_058031500.1 | -
2-Octaprenylphenol hydroxylase | 2-Octaprenylphenol + 0.5 O2 => 2-Octaprenyl-6-hydroxyphenol | cytosol | - | WP_058031332.1 | -
Undecaprenyl diphosphate synthase | Farnesyl diphosphate + 8 Isopentenyl diphosphate => 8 Diphosphate + Undecaprenyl diphosphate | cytosol | 2.5.1, 2.5.1.31, 2.5.1. | WP_058030518.1 | -
1-hydroxy-2-methyl-2-(E)-butenyl 4-diphosphate reductase (ipdp) | H+ + 1-hydroxy-2-methyl-2-(E)-butenyl 4-diphosphate + Nicotinamide adenine dinucleotide - reduced => H2O + Isopentenyl diphosphate + Nicotinamide adenine dinucleotide | cytosol | 1.17.1.2 | WP_058029119.1 or WP_058029725.1 | -
2C-methyl-D-erythritol 2,4 cyclodiphosphate dehydratase | 2-C-methyl-D-erythritol 2,4-cyclodiphosphate + 2 Flavodoxin reduced + H+ => 2 Flavodoxin semi oxidized + 1-hydroxy-2-methyl-2-(E)-butenyl 4-diphosphate + H2O | cytosol | - | (WP_058028794.1 and WP_058028865.1) or (WP_058028794.1 and WP_058029914.1) | -
Pyridoxine 5'-phosphate synthase | 1-deoxy-D-xylulose 5-phosphate + Nicotinamide adenine dinucleotide + O-Phospho-4-hydroxy-L-threonine => CO2 + H+ + 2 H2O + Nicotinamide adenine dinucleotide - reduced + Pyridoxine 5'-phosphate + Phosphate | cytosol | - | WP_058029235.1 and WP_058030108.1 | -
Pyridoxine 5'-phosphate oxidase | O2 + Pyridoxine 5'-phosphate => Hydrogen peroxide + Pyridoxal 5'-phosphate | cytosol | 1.4.3.5 | WP_058030673.1 or WP_058032033.1 or WP_083496598.1 | -
D-alanine transaminase | D-Alanine + Pyridoxal 5'-phosphate => Pyridoxamine 5'-phosphate + Pyruvate | cytosol | - | WP_058030851.1 or WP_083496572.1 or (WP_058030851.1 and WP_083496572.1) | -
Pyridoxamine 5'-phosphate oxidase | H2O + O2 + Pyridoxamine 5'-phosphate => Hydrogen peroxide + Ammonium + Pyridoxal 5'-phosphate | cytosol | 1.4.3.5 | WP_058030673.1 or WP_058032033.1 or WP_083496598.1 | -
Alanine transaminase | L-Alanine + Pyridoxal 5'-phosphate => Pyridoxamine 5'-phosphate + Pyruvate | cytosol | - | WP_058030851.1 or WP_083496572.1 or (WP_058030851.1 and WP_083496572.1) | -
Thiazole phosphate synthesis | ATP + L-Cysteine + 1-deoxy-D-xylulose 5-phosphate + L-Tyrosine => 4-Methyl-5-(2-phosphoethyl)-thiazole + L-Alanine + AMP + CO2 + H+ + H2O + Diphosphate + 4-Hydroxy-benzyl alcohol | cytosol | - | WP_058030844.1 or WP_058031112.1 | -
Thiamine-phosphate diphosphorylase | 2-Methyl-4-amino-5-hydroxymethylpyrimidine diphosphate + 4-Methyl-5-(2-phosphoethyl)-thiazole + H+ => Diphosphate + Thiamin monophosphate | cytosol | 2.5.1.3 | WP_058031111.1 | -
Thiamine-phosphate kinase | ATP + Thiamin monophosphate => ADP + Thiamine diphosphate | cytosol | 2.7.4.16 | WP_058030844.1 or WP_058031071.1 | -
Gamma-glutamylcysteine synthetase | ATP + L-Cysteine + L-Glutamate => ADP + Gamma-L-Glutamyl-L-cysteine + H+ + Phosphate | cytosol | 6.3.2.2 | WP_058030702.1 | -
Glutathione synthetase | ATP + Gamma-L-Glutamyl-L-cysteine + Glycine => ADP + Reduced glutathione + H+ + Phosphate | cytosol | 6.3.2.3 | WP_058028645.1 or WP_058030646.1 | -
Formaldehyde glutathione ligase (spontaneous) | Formaldehyde + Reduced glutathione <=> Hydroxymethylglutathione | cytosol | 4.4.1.22 | none (spontaneous) | -
Formaldehyde dehydrogenase | Hydroxymethylglutathione + Nicotinamide adenine dinucleotide <=> S-Formylglutathione + H+ + Nicotinamide adenine dinucleotide - reduced | cytosol | 1.1.1, 1.1.1.284 | WP_058031687.1 | -
S-Formylglutathione hydralase | S-Formylglutathione + H2O => Formate + Reduced glutathione + H+ | cytosol | 3.1.2.12 | WP_058031434.1 | -
Glutathione oxidoreductase | Oxidized glutathione + H+ + Nicotinamide adenine dinucleotide phosphate - reduced <=> 2 Reduced glutathione + Nicotinamide adenine dinucleotide phosphate | cytosol | 1.8.1.7 | WP_058031010.1 | -
Glutamyl-tRNA synthetase | ATP + L-Glutamate + TRNA (Glu) => AMP + L-Glutamyl-tRNA(Glu) + Diphosphate | cytosol | 6.1.1.24 | WP_058028835.1 or WP_058029023.1 | -
Glutamyl-tRNA reductase | L-Glutamyl-tRNA(Glu) + H+ + Nicotinamide adenine dinucleotide phosphate - reduced => L-Glutamate 1-semialdehyde + Nicotinamide adenine dinucleotide phosphate + TRNA (Glu) | cytosol | 1.2.1.70 | WP_058030805.1 | -
Glutamate-1-semialdehyde aminotransferase | L-Glutamate 1-semialdehyde <=> 5-Amino-4-oxopentanoate | cytosol | 5.4.3.8 | WP_058029339.1 or WP_058030902.1 | -
Porphobilinogen synthase | 2 5-Amino-4-oxopentanoate => H+ + 2 H2O + Porphobilinogen | cytosol | 4.2.1.24 | WP_058031339.1 | -
Hydroxymethylbilane synthase | H2O + 4 Porphobilinogen => Hydroxymethylbilane + 4 Ammonium | cytosol | 4.3.1.8 | WP_058028367.1 | -
Uroporphyrinogen-III synthase | Hydroxymethylbilane => H2O + Uroporphyrinogen III | cytosol | 4.2.1.75 | - | -
Uroporphyrinogen methyltransferase | 2 S-Adenosyl-L-methionine + Uroporphyrinogen III => 2 S-Adenosyl-L-homocysteine + Dihydrosirohydrochlorin + H+ | cytosol | 2.1.1.107 | WP_058028369.1 or WP_058031503.1 | -
Sirohydrochlorin dehydrogenase (NAD) | Dihydrosirohydrochlorin + Nicotinamide adenine dinucleotide => H+ + Nicotinamide adenine dinucleotide - reduced + Sirohydrochlorin | cytosol | 1.3.1.76 | WP_058031503.1 | -
Sirohydrochlorin ferrochelatase | Fe2+ + Sirohydrochlorin => 3 H+ + Siroheme | cytosol | 4.99.1.4 | WP_058031503.1 | -
Uroporphyrinogen decarboxylase (uroporphyrinogen III) | 4 H+ + Uroporphyrinogen III => 4 CO2 + Coproporphyrinogen III | cytosol | 4.1.1.37 | WP_058028479.1 | -
Coproporphyrinogen oxidase (O2 required) | Coproporphyrinogen III + 2 H+ + O2 => 2 CO2 + 2 H2O + Protoporphyrinogen IX | cytosol | 1.3.3.3 | WP_058028308.1 | -
Protoporphyrinogen oxidase (aerobic) | 1.5 O2 + Protoporphyrinogen IX => 3 H2O + Protoporphyrin | cytosol | 1.3.3.4 | WP_058030803.1 or WP_058030900.1 | -
Ferrochelatase | Fe2+ + Protoporphyrin => 2 H+ + Protoheme | cytosol | 4.99.1.1 | WP_058032363.1 | -
Oxygen Independent coproporphyrinogen-III oxidase | 2 S-Adenosyl-L-methionine + Coproporphyrinogen III => 2 CO2 + 2 5'-Deoxyadenosine + 2 L-Methionine + Protoporphyrinogen IX | cytosol | 1.3.99.22 | WP_058030657.1 or WP_058031159.1 | -
5'-deoxyadenosine nuclosidase | 5'-Deoxyadenosine + H2O => 5'-deoxyribose + Adenine | cytosol | - | WP_058030921.1 | -
O-Phospho-4-hydroxy-L-threonine:2-oxoglutarate aminotransferase | L-Glutamate + 2-Oxo-3-hydroxy-4-phosphobutanoate <=> 2-Oxoglutarate + O-Phospho-4-hydroxy-L-threonine | cytosol | 2.6.1.52 | WP_058029722.1 | -
4-Hydroxy-L-threonine synthase | H2O + O-Phospho-4-hydroxy-L-threonine => 4-Hydroxy-L-threonine + Phosphate | cytosol | 4.2.3.1 | WP_058030852.1 | -
4-Hydroxy-L-threonine kinase | 4-Hydroxy-L-threonine + ATP => ADP + H+ + O-Phospho-4-hydroxy-L-threonine | cytosol | 2.7.1 | WP_058030853.1 | -
S-adenosylmethione:2-demthylmenaquinole methyltransferase (menaquinone 8) | 2-Demethylmenaquinol 8 + S-Adenosyl-L-methionine => S-Adenosyl-L-homocysteine + H+ + Menaquinol 8 | cytosol | 2.1.1.163 | WP_058031330.1 | -
4-amino-2-methyl-5-phosphomethylpyrimidine synthetase | 5-amino-1-(5-phospho-D-ribosyl)imidazole + H2O => 4-Amino-2-methyl-5-phosphomethylpyrimidine + 2 Formate + 4 H+ | cytosol | - | WP_058031115.1 | -
Phosphomethylpyrimidine kinase | 4-Amino-2-methyl-5-phosphomethylpyrimidine + ATP => 2-Methyl-4-amino-5-hydroxymethylpyrimidine diphosphate + ADP | cytosol | 2.7.4.7 | - | -
2-Methyl-4-amino-5-hydroxymethylpyrimidine diphosphatase | 2-Methyl-4-amino-5-hydroxymethylpyrimidine diphosphate + H2O => 4-Amino-2-methyl-5-phosphomethylpyrimidine + H+ + Phosphate | cytosol | - | WP_083496501.1 | -
4-amino-2-methyl-5-phosphomethylpyrimidine synthetase | 5-amino-1-(5-phospho-D-ribosyl)imidazole + H2O + Nicotinamide adenine dinucleotide => 4-Amino-2-methyl-5-phosphomethylpyrimidine + 2 Formate + 3 H+ + Nicotinamide adenine dinucleotide - reduced | cytosol | - | WP_058031115.1 | -
Aspartate 1-decarboxylase | L-Aspartate + H+ => Beta-Alanine + CO2 | cytosol | 4.1.1.15 | WP_058030994.1 | -
Pantothenate synthase | Beta-Alanine + ATP + (R)-Pantoate => AMP + H+ + (R)-Pantothenate + Diphosphate | cytosol | 6.3.2.1 | WP_058028831.1 | -
Pantothenate kinase | ATP + (R)-Pantothenate => D-4'-Phosphopantothenate + ADP + H+ | cytosol | 2.7.1.33 | WP_058028463.1 | -
Phosphopantothenate-cysteine ligase | D-4'-Phosphopantothenate + CTP + L-Cysteine => N-((R)-4-Phosphopantothenoyl)-L-cysteine + CMP + H+ + Diphosphate | cytosol | 6.3.2.5 | WP_058028555.1 | -
Phosphopantothenoylcysteine decarboxylase | N-((R)-4-Phosphopantothenoyl)-L-cysteine + H+ => CO2 + Pantetheine 4'-phosphate | cytosol | 4.1.1.36 | WP_058028555.1 | -
Pantetheine-phosphate adenylyltransferase | ATP + H+ + Pantetheine 4'-phosphate => Dephospho-CoA + Diphosphate | cytosol | 2.7.7.3 | WP_058031073.1 | -
Dephospho-CoA kinase | ATP + Dephospho-CoA => ADP + Coenzyme A + H+ | cytosol | 2.7.1.24 | WP_058028855.1 | -
L-aspartate oxidase | L-Aspartate + Ubiquinone-8 => H+ + Iminoaspartate + Ubiquinol-8 | cytosol | - | WP_058030118.1 | -
L-aspartate oxidase | L-Aspartate + Fumarate => H+ + Iminoaspartate + Succinate | cytosol | 1.5.99 | WP_058030118.1 | -
L-aspartate oxidase | L-Aspartate + O2 => H+ + Hydrogen peroxide + Iminoaspartate | cytosol | 1.4.3.16 | WP_058030118.1 | -
Biotin synthase (ala-L producing) | L-Cysteine + Dethiobiotin => L-Alanine + Biotin + 2 H+ | cytosol | - | WP_058029753.1 | -
Biotin synthase | Dethiobiotin + 2 Sulfur <=> Biotin + Hydrogen sulfide | cytosol | 2.8.1.6 | - | -
Biotin synthase | S-Adenosyl-L-methionine + Dethiobiotin + Sulfur => Biotin + 5'-Deoxyadenosine + H+ + L-Methionine | cytosol | 2.8.1.6 | WP_058029753.1 | -
Cobinamide adenyltransferase | ATP + Cobinamide + H+ <=> Adenosyl cobinamide + Inorganic triphosphate | cytosol | 2.5.1.17 | WP_058030877.1 | -
Cob(I)alamin adenosyltransferase | ATP + Cob(I)alamin + H+ <=> Adenosylcobalamin + Inorganic triphosphate | cytosol | 2.5.1.17 | WP_058030877.1 | -
Cobinamide adenyltransferase | ATP + Cobinamide + H2O => Adenosyl cobinamide + Phosphate + Diphosphate | cytosol | - | WP_058030877.1 | -
Cob(I)alamin adenosyltransferase | ATP + Cob(I)alamin + H2O => Adenosylcobalamin + Phosphate + Diphosphate | cytosol | 2.5.1.17 | WP_058030877.1 | -
3,4-Dihydroxy-2-butanone-4-phosphate synthase | D-Ribulose 5-phosphate => 3,4-dihydroxy-2-butanone 4-phosphate + Formate + H+ | cytosol | 4.1.99.12 | WP_058030847.1 or WP_058031807.1 | -
Riboflavin synthase | 4-(1-D-Ribitylamino)-5-aminouracil + 3,4-dihydroxy-2-butanone 4-phosphate => 6,7-Dimethyl-8-(1-D-ribityl)lumazine + 2 H2O + Phosphate | cytosol | 2.5.1.78 | WP_058029972.1 or WP_058030846.1 | -
Riboflavin synthase | 2 6,7-Dimethyl-8-(1-D-ribityl)lumazine => 4-(1-D-Ribitylamino)-5-aminouracil + Riboflavin | cytosol | 2.5.1.9 | WP_058030846.1 or WP_058030848.1 | -
Flavin reductase | H+ + Nicotinamide adenine dinucleotide phosphate - reduced + Riboflavin => Nicotinamide adenine dinucleotide phosphate + Reduced riboflavin | cytosol | 1.5.1.41 | WP_058028385.1 or (WP_058028425.1 and WP_058028426.1) | -
Flavin reductase (NAD) | H+ + Nicotinamide adenine dinucleotide - reduced + Riboflavin => Nicotinamide adenine dinucleotide + Reduced riboflavin | cytosol | 1.5.1.41 | WP_058028385.1 | -
Riboflavin kinase | ATP + Riboflavin => ADP + FMN + H+ | cytosol | 2.7.1.26 | WP_058029115.1 | -
FMN adenylyltransferase | ATP + FMN + H+ => Flavin adenine dinucleotide oxidized + Diphosphate | cytosol | 2.7.7.2 | WP_058029115.1 | -
FMN reductase | FMN + H+ + Nicotinamide adenine dinucleotide - reduced => Reduced FMN + Nicotinamide adenine dinucleotide | cytosol | 1.5.1.42 | WP_058028385.1 or WP_058032225.1 | -
FMN reductase | FMN + H+ + Nicotinamide adenine dinucleotide phosphate - reduced => Reduced FMN + Nicotinamide adenine dinucleotide phosphate | cytosol | 1.5.1.39 | WP_058028385.1 or (WP_058028425.1 and WP_058028426.1) | -
Erythrose 4-phosphate dehydrogenase | D-Erythrose 4-phosphate + H2O + Nicotinamide adenine dinucleotide <=> 4-Phospho-D-erythronate + 2 H+ + Nicotinamide adenine dinucleotide - reduced | cytosol | 1.2.1.72 | WP_058028824.1 or WP_058029902.1 | -
Erythronate 4-phosphate (4per) dehydrogenase | 4-Phospho-D-erythronate + Nicotinamide adenine dinucleotide <=> H+ + Nicotinamide adenine dinucleotide - reduced + 2-Oxo-3-hydroxy-4-phosphobutanoate | cytosol | 1.1.1.290 | WP_058030248.1 | -
FAD reductase | Flavin adenine dinucleotide oxidized + H+ + Nicotinamide adenine dinucleotide - reduced => Flavin adenine dinucleotide reduced + Nicotinamide adenine dinucleotide | cytosol | 1.5.1.45 | WP_058028385.1 | -
FAD reductase | Flavin adenine dinucleotide oxidized + H+ + Nicotinamide adenine dinucleotide phosphate - reduced => Flavin adenine dinucleotide reduced + Nicotinamide adenine dinucleotide phosphate | cytosol | 1.5.1.45 | WP_058028425.1 and WP_058028426.1 | -
Fe(III) reduction | Flavin adenine dinucleotide reduced + 2 Fe3+ => Flavin adenine dinucleotide oxidized + 2 Fe2+ + 2 H+ | cytosol | - | WP_058028385.1 | -
ISC [2Fe-2S] Synthesis II | Flavin adenine dinucleotide reduced + 2 Fe2+ + 2 IscS with bound sulfur + IscU with bound [2Fe-2S] cluster => Flavin adenine dinucleotide oxidized + 6 H+ + 2 IscS sulfur acceptor protein + IscU with two bound [2Fe-2S] clusters | cytosol | - | WP_058028361.1 and WP_058031049.1 and WP_058031050.1 | -
ISC Cysteine desulfuration | L-Cysteine + IscS sulfur acceptor protein => L-Alanine + IscS with bound sulfur | cytosol | - | WP_058031050.1 or WP_058031717.1 | -
ISC [2Fe-2S] regeneration | [2Fe-1S] desulfurated iron-sulfur cluster + IscS with bound sulfur + IscU scaffold protein => 4 H+ + IscS sulfur acceptor protein + IscU with bound [2Fe-2S] cluster | cytosol | - | WP_058031049.1 and WP_058031050.1 | -
ISC [2Fe-2S] Transfer | 4 H+ + IscU with bound [2Fe-2S] cluster => [2Fe-2S] iron-sulfur cluster + IscU scaffold protein | cytosol | - | WP_058031048.1 and WP_058031049.1 | -
Biotin synthase | [2Fe-2S] iron-sulfur cluster + S-Adenosyl-L-methionine + Dethiobiotin => [2Fe-1S] desulfurated iron-sulfur cluster + Biotin + 5'-Deoxyadenosine + H+ + L-Methionine | cytosol | - | WP_058029753.1 | -
ISC [4Fe-4S] Reduction | Flavin adenine dinucleotide reduced + 2 H+ + IscU with two bound [2Fe-2S] clusters => Flavin adenine dinucleotide oxidized + IscU with bound [4Fe-4S] cluster | cytosol | - | WP_058031049.1 | -
ISC [4Fe-4S] Transfer | 4 H+ + IscU with bound [4Fe-4S] cluster => [4Fe-4S] iron-sulfur cluster + IscU scaffold protein | cytosol | - | WP_058031048.1 and WP_058031049.1 | -
Lipoate synthase | [4Fe-4S] iron-sulfur cluster + 2 S-Adenosyl-L-methionine + H+ + Nicotinamide adenine dinucleotide + Octanoate (protein bound) => [2Fe-2S] iron-sulfur cluster + 2 5'-Deoxyadenosine + 2 Fe2+ + Lipoate (protein bound) + 2 L-Methionine + Nicotinamide adenine dinucleotide - reduced | cytosol | - | WP_058030834.1 | -
GDP diphosphokinase | ATP + GDP => AMP + H+ + Guanosine 3',5'-bis(diphosphate) | cytosol | 2.7.6.5 | WP_058031057.1 or WP_058031608.1 | -
Guanosine-3',5'-bis(diphosphate) 3'-diphosphatase | H2O + Guanosine 3',5'-bis(diphosphate) => GDP + Diphosphate | cytosol | 3.1.7.2 | WP_058031057.1 or WP_083496588.1 | -
GTP cyclohydrolase I | GTP + H2O => 2-Amino-4-hydroxy-6-(erythro-1,2,3-trihydroxypropyl)dihydropteridine triphosphate + Formate + H+ | cytosol | 3.5.4.16 | WP_058028330.1 | -
Dihydroneopterin triphosphate pyrophosphatase | 2-Amino-4-hydroxy-6-(erythro-1,2,3-trihydroxypropyl)dihydropteridine triphosphate + H2O => Dihydroneopterin monophosphate + H+ + Diphosphate | cytosol | 3.6.1.67 | WP_058028669.1 or WP_058029588.1 or WP_058030268.1 or WP_083496654.1 | -
Dihydroneopterin monophosphate dephosphorylase | Dihydroneopterin monophosphate + H2O => Dihydroneopterin + Phosphate | cytosol | 3.6.1.- | WP_058029588.1 or WP_058030268.1 or WP_058032250.1 or WP_083496654.1 | -
Dihydroneopterin aldolase reversible | Dihydroneopterin <=> 6-hydroxymethyl dihydropterin + Glycolaldehyde | cytosol | 4.1.2.25 | WP_058029006.1 | -
6-hydroxymethyl-dihydropterin pyrophosphokinase | 6-hydroxymethyl dihydropterin + ATP => 6-hydroxymethyl-dihydropterin pyrophosphate + AMP + H+ | cytosol | 2.7.6.3 | WP_058028833.1 or WP_058029007.1 | -
GTP cyclohydrolase II (25drapp) | GTP + 3 H2O => 2,5-Diamino-6-(ribosylamino)-4-(3H)-pyrimidinone 5'-phosphate + Formate + 2 H+ + Diphosphate | cytosol | 3.5.4.25 | WP_058031807.1 | -
Diaminohydroxyphosphoribosylaminopryrimidine deaminase (25drapp) | 2,5-Diamino-6-(ribosylamino)-4-(3H)-pyrimidinone 5'-phosphate + H+ + H2O => 5-Amino-6-(5'-phosphoribosylamino)uracil + Ammonium | cytosol | 3.5.4.26 | WP_058030849.1 | -
5-amino-6-(5-phosphoribosylamino)uracil reductase | 5-Amino-6-(5'-phosphoribosylamino)uracil + H+ + Nicotinamide adenine dinucleotide phosphate - reduced => 5-Amino-6-(5'-phosphoribitylamino)uracil + Nicotinamide adenine dinucleotide phosphate | cytosol | 1.1.1.193 | WP_058030849.1 | -
Pyrimidine phosphatase | 5-Amino-6-(5'-phosphoribitylamino)uracil + H2O => 4-(1-D-Ribitylamino)-5-aminouracil + Phosphate | cytosol | 3.1.3.- | WP_058030150.1 | -
GTP diphosphokinase | ATP + GTP => AMP + Guanosine 3'-diphosphate 5'-triphosphate + H+ | cytosol | 2.7.6.5 | WP_058031608.1 or WP_083496588.1 | -
Guanosine 3'-diphosphate 5'-triphosphate 3'-diphosphatase | Guanosine 3'-diphosphate 5'-triphosphate + H2O => GTP + Diphosphate | cytosol | 3.1.7.2 | WP_058031057.1 | -
Guanosine-5'-triphosphate,3'-diphosphate diphosphatase | Guanosine 3'-diphosphate 5'-triphosphate + H2O => H+ + Phosphate + Guanosine 3',5'-bis(diphosphate) | cytosol | 3.6.1.40 | WP_058028401.1 or WP_058028766.1 | -
Isochorismate synthase | Chorismate <=> Isochorismate | cytosol | 5.4.4.2 | WP_058029342.1 | -
Isochorismatase | H2O + Isochorismate => 2,3-Dihydro-2,3-dihydroxybenzoate + Pyruvate | cytosol | 3.3.2.1 | WP_058029335.1 | -
2,3-dihydro-2,3-dihydroxybenzoate dehydrogenase | 2,3-Dihydro-2,3-dihydroxybenzoate + Nicotinamide adenine dinucleotide <=> 2,3-Dihydroxybenzoate + H+ + Nicotinamide adenine dinucleotide - reduced | cytosol | 1.3.1.28 | WP_058029176.1 or WP_058029338.1 | -
2,3-dihydroxybenzoate adenylate synthase | 2,3-Dihydroxybenzoate + ATP + H+ => (2,3-Dihydroxybenzoyl)adenylate + Diphosphate | cytosol | 2.7.7.58 | WP_058029334.1 | -
Enterochelin synthase | 3 (2,3-Dihydroxybenzoyl)adenylate + 3 L-seryl-AMP => 6 AMP + Enterochelin + 9 H+ | cytosol | - | WP_058030677.1 | -
2,3-dihydroxybenzoate adenylate synthase | 2,3-Dihydroxybenzoate + ATP => (2,3-Dihydroxybenzoyl)adenylate + Diphosphate | cytosol | 2.7.7.58 | WP_058029334.1 | -
Lipoyl(octanoyl) transferase | H+ + Octanoyl-ACP (n-C8:0ACP) => Acyl carrier protein + Octanoate (protein bound) | cytosol | - | WP_058030833.1 | -
3-methyl-2-oxobutanoate hydroxymethyltransferase | 3-Methyl-2-oxobutanoate + H2O + 5,10-Methylenetetrahydrofolate => 2-Dehydropantoate + 5,6,7,8-Tetrahydrofolate | cytosol | 2.1.2.11 | WP_058028832.1 | -
2-dehydropantoate 2-reductase | 2-Dehydropantoate + H+ + Nicotinamide adenine dinucleotide phosphate - reduced => Nicotinamide adenine dinucleotide phosphate + (R)-Pantoate | cytosol | 1.1.1.169 | WP_058029539.1 or WP_058031070.1 or WP_058031447.1 | -
NAD diphosphatase | H2O + Nicotinamide adenine dinucleotide => AMP + 2 H+ + NMN | cytosol | 3.6.1.9 | WP_058031646.1 or WP_083496643.1 | -
Nicotinamide-nucleotide adenylyltransferase | ATP + H+ + NMN => Nicotinamide adenine dinucleotide + Diphosphate | cytosol | 2.7.7.18 | WP_058030826.1 | -
NAD kinase | ATP + Nicotinamide adenine dinucleotide => ADP + H+ + Nicotinamide adenine dinucleotide phosphate | cytosol | 2.7.1.23 | WP_058030048.1 | -
NAD synthase (nh3) | ATP + Deamino-NAD+ + Ammonium => AMP + H+ + Nicotinamide adenine dinucleotide + Diphosphate | cytosol | 6.3.1.5 | WP_058028336.1 | -
Nmn hydrolysis | H2O + NMN => Phosphate + N Ribosylnicotinamide C11H15N2O5 | extracellular space | 3.1.3.5 | WP_058028426.1 | -
Naphthoate synthase | O-Succinylbenzoyl-CoA => Coenzyme A + 1,4-Dihydroxy-2-naphthoate | cytosol | 4.1.3.36 | WP_058030972.1 | -
Octanoate non-lipoylated apo domain ligase | ATP + H+ + Octanoate (n-C8:0) => AMP + Octanoate (protein bound) + Diphosphate | cytosol | - | WP_058031635.1 | -
Ribosylnicotinamide kinase | ATP + N Ribosylnicotinamide C11H15N2O5 => ADP + H+ + NMN | cytosol | 2.7.1.22 | - | -
(L-seryl)adenylate synthase | ATP + H+ + L-Serine <=> Diphosphate + L-seryl-AMP | cytosol | - | WP_058029336.1 | -

Subsystem: Cofactor and Prosthetic Group Biosynthesis